EMBL GEMs Leptospira licerasiae serovar Varillal str VAR 010: genome-scale metabolic model of Leptospira licerasiae serovar Varillal str VAR 010
Built automatically with CarveMe from the RefSeq genome (Machado et al. 2018, PMID 30192979).

The model has 1357 reactions, 1018 metabolites and 603 genes. Metabolites by compartment: cytosol 747, periplasm 150, extracellular space 121.
The model file names no subsystems; reactions are grouped by the subsystem or pathway that their identifiers have in BiGG, VMH, KEGG or MetaCyc, so a group may be only a fragment of its pathway.

Subsystems (reactions, genes):
- Cofactor and Prosthetic Group Biosynthesis: 128, 100
- Exchange and demand reactions: 125, 0
- Glycerophospholipid metabolism: 121, 19
- Cell Envelope Biosynthesis: 89, 31
- Nucleotide Salvage Pathway: 80, 44
- Transport, Inner Membrane: 66, 18
- Alternate Carbon Metabolism: 53, 40
- Transport, Outer Membrane Porin: 52, 2
- Membrane Lipid Metabolism: 51, 20
- Transport: 44, 28
- Lipopolysaccharide Biosynthesis / Recycling: 35, 24
- Arginine and proline metabolism: 28, 26
- Transport, extracellular: 27, 18
- Purine and Pyrimidine Biosynthesis: 24, 22
- Inorganic Ion Transport and Metabolism: 24, 16
- Glycolysis / Gluconeogenesis: 20, 23
- Tyrosine, Tryptophan, and Phenylalanine Metabolism: 19, 26
- Valine, leucine, and isoleucine metabolism: 17, 15
- Murein Recycling: 16, 12
- Methionine Metabolism: 16, 12
- Reactions with no subsystem: 16, 15
- Oxidative Phosphorylation: 15, 14
- Cysteine Metabolism: 12, 18
- Vitamins and Cofactor Biosynthesis: 11, 8
- Transport, Outer Membrane: 10, 3
- Glycine and Serine Metabolism: 10, 11
- Histidine metabolism: 9, 8
- Threonine and Lysine Metabolism: 9, 9
- Folate Metabolism: 9, 8
- Amino acids and related molecules: 9, 9
- Murein Biosynthesis: 9, 7
- Pyruvate metabolism: 8, 10
- Citric Acid Cycle: 8, 11
- Nitrogen metabolism: 8, 5
- 4 hydroxyphenylacetate catabolism: 7, 5
- Lysine metabolism: 6, 2
- Pentose phosphate pathway: 6, 6
- Lipids: 5, 3
- Coenzymes and prosthetic groups: 5, 4
- Carbohydrates and related molecules: 5, 3
- Methylglyoxal Metabolism: 5, 6
- Anaplerotic Reactions: 5, 5
- Aromatic Compounds Degradation, B Ketoadipate pathway: 4, 2
- Nucleotides and nucleic acids: 4, 4
- Alanine and Aspartate Metabolism: 4, 9
- Energy Metabolism: 4, 2
- Polyprenyl Metabolism: 4, 1
- Valine, leucine and isoleucine degradation: 4, 4
- NAD Metabolism: 4, 3
- Lysine biosynthesis: 3, 1
- TCA cycle: 3, 3
- Redox Metabolism: 3, 4
- Purine metabolism: 3, 0
- Membrane bioenergetics: 3, 2
- Fatty Acid Metabolism: 3, 1
- Phosphate and sulfur: 3, 1
- Central Metabolism: 3, 6
- Glycine, serine, alanine, and threonine metabolism: 3, 2
- Amino Acid Metabolism: 3, 5
- PHAs Metabolism: 2, 1
- Fatty Acid Degradation: 2, 3
- Propanoate metabolism: 2, 3
- Nucleotide Metabolism: 2, 2
- Nucleotides: 2, 3
- Thiamine metabolism: 2, 1
- Glycerolipid metabolism: 2, 3
- Sulfur metabolism: 2, 1
- Alternate Carbon and Nitrogen source, Amines and Polyamines Metabolism: 2, 1
- Butanoate metabolism: 2, 3
- Pyrimidine metabolism: 2, 2
- Riboflavin metabolism: 2, 1
- Glycine, serine and threonine metabolism: 2, 1
- Glyoxylate and dicarboxylate metabolism: 2, 2
- Glyoxylate Metabolism: 2, 2
- Terpenoid backbone biosynthesis: 2, 2
- Biomass and maintenance functions: 2, 3
- Gluconeogenesis: 2, 1
- Respiration: 2, 2
- Glycogen and sucrose metabolism: 2, 1
- Aromatic Compound degradation: 2, 1
- Benzoate degradation: 1, 4
- Aminosugars metabolism: 1, 0
- Pyruvate Met: 1, 1
- Purine metabolism (De novo): 1, 2
- Phenylalanine, tyrosine and tryptophan biosynthesis: 1, 2
- Other Amino Acid Metabolism: 1, 1
- Folate biosynthesis: 1, 1
- Fatty acid activation: 1, 2
- Fatty acid synthesis: 1, 0
- Wood Ljungadhl Pathway: 1, 1
- Iron uptake and metabolism: 1, 0
- Photosynthesis: 1, 0
- Galactose metabolism: 1, 0
- One carbon pool by folate: 1, 1
- Putative Transporters: 1, 1
- Glutamate metabolism: 1, 1
- Calvin cycle/Pentose phosphate pathway: 1, 1
- Glutathione metabolism: 1, 2
- Tyrosine metabolism: 1, 1
- Citrate cycle (TCA cycle): 1, 1
- Starch and sucrose metabolism: 1, 1
- 1 2 Propanediol Catabolism: 1, 0
- Other: 1, 0
- Nitrite metabolism: 1, 1
- Aromatic Acid Breakdown: 1, 0
- CoA Biosynthesis: 1, 1
- Vitamin B6 metabolism: 1, 1
- Pyridoxine Metabolism: 1, 1
- Fructose and mannose metabolism: 1, 1
- Secondary transporters: 1, 1
- Oxidoreduction of electron transfer metabolites: 1, 1
- Sulfur Cysteine and methionine metabolism: 1, 1
- Cofactor and Prosthetic Group Metabolism: 1, 6
- Nucleotide interconversion: 1, 0
- Tryptophan metabolism: 1, 3

Biomass reaction Biomass reaction: 0.000215957 10-Formyltetrahydrofolate + 0.497466 L-Alanine + 0.000215957 S-Adenosyl-L-methionine + 0.286451 L-Arginine + 0.233442 L-Asparagine + 0.233442 L-Aspartate + 52.4155 ATP + 0.00504062 Calcium + 0.00504062 Chloride + 0.000557809 Coenzyme A + 9.68419e-05 Co2+ + 0.129292 CTP + 0.000686609 Cu2+ + 0.0886878 L-Cysteine + 0.0253397 DATP + 0.0261638 DCTP + 0.0261638 DGTP + 0.0253397 DTTP + 0.000215957 Flavin adenine dinucleotide oxidized + 0.00650293 Fe2+ + 0.00756142 Fe3+ + 0.254849 L-Glutamine + 0.254849 L-Glutamate + 0.59329 Glycine + 0.208303 GTP + 47.0666 H2O + 0.0917461 L-Histidine + 0.281354 L-Isoleucine + 0.189029 Potassium + 0.436303 L-Leucine + 0.332324 L-Lysine + 0.148832 L-Methionine + 0.00840103 Magnesium + 0.000215957 5,10-Methylenetetrahydrofolate + 0.000669178 Mn2+ + 9.68419e-05 Menaquinol 8 + 0.00177318 Nicotinamide adenine dinucleotide + 0.000432883 Nicotinamide adenine dinucleotide phosphate + 0.179414 L-Phenylalanine + 0.214074 L-Proline + 0.000215957 Pyridoxal 5'-phosphate + 0.000215957 Riboflavin + 0.208977 L-Serine + 0.004201 Sulfate + 0.000215957 5,6,7,8-Tetrahydrofolate + 0.000215957 Thiamine diphosphate + 0.245675 L-Threonine + 0.0550478 L-Tryptophan + 0.133541 L-Tyrosine + 0.0968419 Undecaprenyl-diphospho-N-acetylmuramoyl-(N-acetylglucosamine)-L-ala-D-glu-meso-2,6-diaminopimeloyl-D-ala-D-ala + 0.139553 UTP + 0.409798 L-Valine + 0.000330231 Zinc => 52.2462 ADP + 52.2462 H+ + 52.242 Phosphate + 0.749462 Diphosphate